Organism: Rosa chinensis. Proteins placed by automatic annotation (unreviewed entries).

Sub-pathway: lanosterol from farnesyl diphosphate
Step 1 of 3: squalene synthase (EC 2.5.1.21). Genes: RchiOBHm_Chr6g0267271 (A0A2P6PPV8)
  2 (2E,6E)-farnesyl diphosphate + NADPH + H(+) = squalene + 2 diphosphate + NADP(+) [RHEA:32295]
  2 (2E,6E)-farnesyl diphosphate + NADH + H(+) = squalene + 2 diphosphate + NAD(+) [RHEA:32299]
Step 2 of 3: squalene monooxygenase (EC 1.14.14.17). Genes: RchiOBHm_Chr7g0177181 (A0A2P6P1H3), RchiOBHm_Chr7g0177171 (A0A2P6P1H7), RchiOBHm_Chr7g0177191 (A0A2P6P1I2), RchiOBHm_Chr7g0208141 (A0A2P6P9P4), RchiOBHm_Chr2g0113301 (A0A2P6PFV9), RchiOBHm_Chr6g0246421 (A0A2P6PJH7), RchiOBHm_Chr6g0246411 (A0A2P6PJI4), RchiOBHm_Chr6g0246521 (A0A2P6PJI8), RchiOBHm_Chr6g0246801 (A0A2P6PJL2), RchiOBHm_Chr6g0246791 (A0A2P6PJM0), RchiOBHm_Chr6g0246841 (A0A2P6PJM1), RchiOBHm_Chr6g0246811 (A0A2P6PJM4), RchiOBHm_Chr6g0246851 (A0A2P6PJM8), RchiOBHm_Chr6g0246961 (A0A2P6PJN1), RchiOBHm_Chr6g0246941 (A0A2P6PJN2), RchiOBHm_Chr6g0247001 (A0A2P6PJN4), RchiOBHm_Chr6g0246951 (A0A2P6PJN6), RchiOBHm_Chr6g0246991 (A0A2P6PJP5), RchiOBHm_Chr6g0246981 (A0A2P6PJP9), RchiOBHm_Chr6g0310151 (A0A2P6Q128), RchiOBHm_Chr5g0066171 (A0A2P6QJ39), RchiOBHm_Chr5g0083681 (A0A2P6QNL2), RchiOBHm_Chr4g0411481 (A0A2P6QVL4), RchiOBHm_Chr4g0411471 (A0A2P6QVL5), RchiOBHm_Chr4g0411491 (A0A2P6QVQ3), RchiOBHm_Chr4g0416291 (A0A2P6QWS5), RchiOBHm_Chr4g0419361 (A0A2P6QXK4), RchiOBHm_Chr4g0419311 (A0A2P6QXK5), RchiOBHm_Chr4g0419471 (A0A2P6QXL4), RchiOBHm_Chr4g0419391 (A0A2P6QXM0), RchiOBHm_Chr4g0419611 (A0A2P6QXM2), RchiOBHm_Chr4g0419301 (A0A2P6QXM6), RchiOBHm_Chr4g0419381 (A0A2P6QXU6), RchiOBHm_Chr2g0108901 (A0A2P6RPB0), RchiOBHm_Chr2g0108891 (A0A2P6RPC6), RchiOBHm_Chr2g0108881 (A0A2P6RPE0), RchiOBHm_Chr2g0108951 (A0A2P6RPF8), RchiOBHm_Chr2g0122841 (A0A2P6RSV9), RchiOBHm_Chr1g0337291 (A0A2P6SCW5), RchiOBHm_Chr1g0337301 (A0A2P6SCW6)
  squalene + reduced [NADPH--hemoprotein reductase] + O2 = (S)-2,3-epoxysqualene + oxidized [NADPH--hemoprotein reductase] + H2O + H(+) [RHEA:25282]

Pathway: lanosterol biosynthesis (terpene metabolism) in Rosa chinensis.
